# DNA damage response > nucleotide excision repair (NER) > transcription-coupled nucleotide excision repair (TC-NER) > deubiquitinase (UBP12-13)

Organism: Solanum tuberosum
Source: MapMan bin assignment (PLAZA 5.0)

Genes assigned to this bin (2):
- LOC102593182 (ubiquitin carboxyl-terminal hydrolase 12)
- LOC102602101 (ubiquitin carboxyl-terminal hydrolase 13-like)

Identifier: 14.6.2.3
Parent bin: DNA damage response > nucleotide excision repair (NER) > transcription-coupled nucleotide excision repair (TC-NER)
